EMBL GEMs Micromonospora inyonensis DSM 46123: Glycine, serine, alanine, and threonine metabolism
Organism: Micromonospora inyonensis DSM 46123
3 reactions and 4 genes.
The model file names no subsystems; reactions are grouped by the subsystem or pathway that their identifiers have in BiGG, VMH, KEGG or MetaCyc, so a group may be only a fragment of its pathway.

1. HSDx, EC 1.1.1.3
   L-Homoserine + NAD+ <-> L-Aspartate 4-semialdehyde + H+ + NADH  (cytosol)
   Genes: WP_091450900.1

2. L-allo-Threonine Aldolase, EC 4.1.2.5
   L-Allo-threonine -> Acetaldehyde + Glycine  (cytosol)
   Genes: WP_091462035.1 or WP_091463357.1

3. Threonine aldolase, EC 4.1.2.5
   L-Threonine -> Acetaldehyde + Glycine  (cytosol)
   Genes: WP_091450855.1 or WP_091462035.1 or WP_091463357.1